L-tryptophan degradation via kynurenine pathway in Tumebacillus avium

Class: Amino-acid degradation. Proteins placed by automatic annotation (unreviewed entries).

Sub-pathway: L-kynurenine from L-tryptophan
Step 2 of 2: arylformamidase (EC 3.5.1.9). Genes: kynB (CBW65_05535, A0A1Y0IJC5)
  N-formyl-L-kynurenine + H2O = L-kynurenine + formate + H(+) [RHEA:13009]
